Organism: Citrus sinensis

Inferred computationally, by protein orthology, from the curated rice pathway; names of forms and residue numbers follow that pathway's proteins.

Steps in order:

Step 1. Conversion of NAcGlu to N-acetylglutamyl phosphate
Equation: NAcGlu + ATP -> N-acetylglutamyl-phosphate + ADP
Compartment: plastid stroma
Enzyme or catalyst: orange1.1g018330m, acetylglutamate kinase activity (EC 2.7.2.8)
Where:
  NAcGlu = N-acetyl-L-glutamic acid
  N-acetylglutamyl-phosphate = N-acetyl-L-gamma-glutamyl phosphate
Next: step 2

Step 2. Conversion of N-acetylglutamyl phosphate to N-acetyl-L-glutamate-5-semialdehyde
Equation: N-acetylglutamyl-phosphate + NADPH -> N-acetyl-L-glutamate 5-semialdehyde + NADP+ + Pi
Compartment: plastid stroma
Enzyme or catalyst: Homologues of N-acetyl-gamma-glutamyl-phosphate reductase, N-acetyl-gamma-glutamyl-phosphate reductase (NADP+) activity (EC 1.2.1.38)
Where:
  N-acetyl-L-glutamate 5-semialdehyde = 2-acetamido-5-oxopentanoic acid
  Homologues of N-acetyl-gamma-glutamyl-phosphate reductase = any of orange1.1g021865m, orange1.1g015441m
Next: step 3

Step 3. Conversion of L-Glu to N-acetyl-L-ornithine
Equation: L-Glu + N-acetyl-L-glutamate 5-semialdehyde -> N-acetyl-L-ornithine + 2OG
Compartment: plastid stroma
Enzyme or catalyst: Homologues of acetylornithine transaminase, aspartate-semialdehyde dehydrogenase (NADP+) activity (EC 1.2.1.11)
Where:
  L-Glu = L-glutamate(1-)
  N-acetyl-L-ornithine = N(2)-acetyl-L-ornithine
  2OG = 2-oxoglutarate(2-)
  Homologues of acetylornithine transaminase = any of orange1.1g012368m, orange1.1g013008m, orange1.1g012363m
Next: step 4
Leads on, in another pathway, to: Synthesis of L-Ornithine catalyzed by deacetylase

Step 4. Synthesis of L-Ornithine catalyzed by acetyltransferase
Equation: N-acetyl-L-ornithine + L-Glu -> L-Orn + NAcGlu
Compartment: plastid stroma
Enzyme or catalyst: Homologues of Glutamate-N-acetyltransferase, L-glutamate N-acetyltransferase activity, acting on acetyl-L-ornithine as donor (EC 2.3.1.35)
Where:
  L-Orn = L-ornithinium(1+)
  Homologues of Glutamate-N-acetyltransferase = any of orange1.1g012099m, orange1.1g014620m
Next: step 5
Leads on, in another pathway, to: ornithine carbamoyltransferase; Conversion of L-Ornithine to L-citrulline; ornithine carbamoyltransferase (L-ornithine to L-citrulline)

Step 5. Ornithine carbamoyltransferase
Equation: L-Orn + CAP -> L-Cit + Pi
Compartment: plastid stroma
Where:
  CAP = carbamoyl phosphate
  L-Cit = L-citrulline zwitterion

Step 6. Conversion of L-citrulline to L-argininosuccinate
Equation: L-Asp + L-Cit + ATP -> N-(L-Arginino)succinate + PPi + adenosine 5'-monophosphate
Compartment: plastid stroma
Enzyme or catalyst: orange1.1g011097m, argininosuccinate synthase activity (EC 6.3.4.5)
Where:
  L-Asp = L-aspartate(1-)
  N-(L-Arginino)succinate = (N(omega)-L-arginino)succinate(1-)
Follows, from another pathway: Conversion of L-Ornithine to L-citrulline
Next: step 7

Step 7. Synthesis of Arginine from L-argininosuccinate
Equation: N-(L-Arginino)succinate -> L-Arg + FUMA
Compartment: plastid stroma
Enzyme or catalyst: Homologues of argininosuccinate lyase, argininosuccinate lyase activity (EC 4.3.2.1)
Where:
  L-Arg = L-argininium(1+)
  FUMA = fumarate(1-)
  Homologues of argininosuccinate lyase = any of orange1.1g022895m, orange1.1g016508m, orange1.1g010020m, orange1.1g016801m
Leads on, in another pathway, to: arginase; Conversion of arginine to ornithine

Genes (13): orange1.1g010020m, orange1.1g011097m, orange1.1g012099m, orange1.1g012363m, orange1.1g012368m, orange1.1g013008m, orange1.1g014620m, orange1.1g015441m, orange1.1g016508m, orange1.1g016801m, orange1.1g018330m, orange1.1g021865m, orange1.1g022895m

Name of the pathway: Arginine biosynthesis II (acetyl cycle)
Plant Reactome R-CSI-1119622; GO: obsolete L-arginine biosynthetic process via ornithine (GO:0042450)

Parent pathway: Amino acid biosynthesis